Organism: Flagellimonas sediminis. Proteins placed by automatic annotation (unreviewed entries).

Sub-pathway: D-glyceraldehyde 3-phosphate and glycerone phosphate from D-glucose
Step 2 of 4: glucose-6-phosphate isomerase (EC 5.3.1.9). Genes: pgi (GTK07_00925, A0A6I5KTN6)
  alpha-D-glucose 6-phosphate = beta-D-fructose 6-phosphate [RHEA:11816]
Step 3 of 4: 6-phosphofructokinase (EC 2.7.1.11). Genes: pfkA (GTK07_04675, A0A6I5KW45), GTK07_17005 (A0A6I5L4P0), GTK07_17900 (A0A6I5L627)
  beta-D-fructose 6-phosphate + ATP = beta-D-fructose 1,6-bisphosphate + ADP + H(+) [RHEA:16109]
Step 3 of 4: 6-phosphofructokinase (EC 2.7.1.11); diphosphate--fructose-6-phosphate 1-phosphotransferase (EC 2.7.1.90). Genes: pfkA (GTK07_07655, A0A6I5L2D2)
  beta-D-fructose 6-phosphate + ATP = beta-D-fructose 1,6-bisphosphate + ADP + H(+) [RHEA:16109]
  beta-D-fructose 6-phosphate + diphosphate = beta-D-fructose 1,6-bisphosphate + phosphate + H(+) [RHEA:13613]
Step 4 of 4: fructose-bisphosphate aldolase (EC 4.1.2.13). Genes: fbaA (GTK07_15065, A0A6I5L3D8)
  beta-D-fructose 1,6-bisphosphate = D-glyceraldehyde 3-phosphate + dihydroxyacetone phosphate [RHEA:14729]

Sub-pathway: D-glyceraldehyde 3-phosphate from glycerone phosphate
Step 1 of 1: triose-phosphate isomerase (EC 5.3.1.1). Genes: tpiA (GTK07_09370, A0A6I5KSV5)
  D-glyceraldehyde 3-phosphate = dihydroxyacetone phosphate [RHEA:18585]

Sub-pathway: pyruvate from D-glyceraldehyde 3-phosphate
Step 2 of 5: phosphoglycerate kinase (EC 2.7.2.3). Genes: pgk (GTK07_02235, A0A6I5KZ23)
  (2R)-3-phosphoglycerate + ATP = (2R)-3-phospho-glyceroyl phosphate + ADP [RHEA:14801]
Step 3 of 5: phosphoglycerate mutase (2,3-diphosphoglycerate-dependent) (EC 5.4.2.11); phosphoglycerate mutase (2,3-diphosphoglycerate-independent) (EC 5.4.2.12). Genes: gpmI (GTK07_14935, A0A6I5L239), gpmA (GTK07_16865, A0A6I5L5K4)
  (2R)-2-phosphoglycerate = (2R)-3-phosphoglycerate [RHEA:15901]
Step 4 of 5: phosphopyruvate hydratase (EC 4.2.1.11). Genes: eno (GTK07_10080, A0A6I5L1M8), eno (GTK07_16965, A0A6I5L8F6)
  (2R)-2-phosphoglycerate = phosphoenolpyruvate + H2O [RHEA:10164]
Step 5 of 5: pyruvate kinase (EC 2.7.1.40). Genes: pyk (GTK07_01405, A0A6I5KVA7)
  pyruvate + ATP = phosphoenolpyruvate + ADP + H(+) [RHEA:18157]

Not placed at a step:
Other members. Genes: GTK07_13205 (A0A6I5KWB2)

Pathway: glycolysis (carbohydrate degradation) in Flagellimonas sediminis.
